Phenylalanine metabolism - Veillonella rogosae
KEGG pathway vrg00360
Organism: Veillonella rogosae (Prokaryotes > Bacteria > other Bacillota > Veillonella)
Derived from the reference map by orthology, which does not show that the pathway is active here.
Class: Metabolism > Amino acid metabolism

[Reactions]
- Phenylpyruvate <=> L-Phenylalanine. L-Phenylalanine + 2-Oxoglutarate <=> Phenylpyruvate + L-Glutamate (R00694, EC 2.6.1.1, 2.6.1.57, 2.6.1.9). Catalysed by aspartate aminotransferase: OKW85_00320; histidinol-phosphate aminotransferase: hisC (OKW85_00740); aromatic-amino-acid transaminase: OKW85_03925.
- D-Phenylalanine <=> Phenylpyruvate. D-Phenylalanine + 2-Oxoglutarate <=> Phenylpyruvate + D-Glutamate (R01582, EC 2.6.1.21). Catalysed by D-alanine transaminase: OKW85_02220.
